MapMan bin: Nutrient uptake > metal homeostasis > iron > chelation-based strategy uptake > ferric cation-chelator transporter (YSL)
Species: Cucumis sativus L.
Database: MapMan bin assignment (PLAZA 5.0)
Identifier: 25.4.2.2.2
Parent bin: Nutrient uptake > metal homeostasis > iron > chelation-based strategy uptake

Genes assigned to this bin (10):
CsaV3_2G033710, CsaV3_3G026880, CsaV3_3G019630, CsaV3_5G001690, CsaV3_2G033690, CsaV3_5G001700, CsaV3_1G030110, CsaV3_3G031450, CsaV3_3G041860, CsaV3_1G007530
